Phenylalanine metabolism in Corynebacterium phoceense DSM 100570
Subsystem of AGORA2 Corynebacterium phoceense DSM 100570, a genome-scale metabolic model of Corynebacterium phoceense DSM 100570, version 2.01. It holds 10 reactions and 13 genes.

1. 3-deoxy-D-arabino-heptulosonate 7-phosphate synthetase (DDPA), EC 4.1.2.15
   D-Erythrose 4-phosphate + H2O + Phosphoenolpyruvate -> 2-Dehydro-3-deoxy-D-arabino-heptonate 7-phosphate + phosphate  (cytosol)
   Genes: BN9444_RS11105 and BN9444_RS06580
   MetaNetX MNXR1486

2. 3-dehydroquinate synthase (DHQS), EC 4.2.3.4
   2-Dehydro-3-deoxy-D-arabino-heptonate 7-phosphate -> 3-Dehydroquinate + phosphate  (cytosol)
   Genes: aroB [BN9444_RS09205]
   MetaNetX MNXR1594

3. 3-dehydroquinate dehydratase, irreversible (DHQTi), EC 4.2.1.10
   3-Dehydroquinate -> 3-Dehydroshikimate + H2O  (cytosol)
   Genes: aroQ [BN9444_RS09200]
   MetaNetX MNXR55233

4. shikimate dehydrogenase (SHK3Dr), EC 1.1.1.25
   3-Dehydroshikimate + H+ + NADPH <-> NADP+ + Shikimate  (cytosol)
   Genes: BN9444_RS09235 or BN9444_RS03230
   MetaNetX MNXR55917

5. shikimate kinase (SHKK), EC 2.7.1.71
   ATP + Shikimate -> ADP + H+ + Shikimate 5-phosphate  (cytosol)
   Genes: BN9444_RS09210
   MetaNetX MNXR4842

6. 3-phosphoshikimate 1-carboxyvinyltransferase (PSCVT), EC 2.5.1.19
   Phosphoenolpyruvate + Shikimate 5-phosphate <-> 5-O-(1-Carboxyvinyl)-3-phosphoshikimate + phosphate  (cytosol)
   Genes: aroA [BN9444_RS04485]
   MetaNetX MNXR4464

7. chorismate synthase (CHORS), EC 4.2.3.5
   5-O-(1-Carboxyvinyl)-3-phosphoshikimate -> chorismate + phosphate  (cytosol)
   Genes: aroC [BN9444_RS09215]
   MetaNetX MNXR1160

8. chorismate mutase (CHORM), EC 5.4.99.5
   chorismate -> Prephenate  (cytosol)
   Genes: BN9444_RS05115 or pheA [BN9444_RS01400]
   MetaNetX MNXR1159

9. prephenate dehydratase (PPNDH), EC 4.2.1.51
   H+ + Prephenate -> CO2 + H2O + keto-phenylpyruvate  (cytosol)
   Genes: pheA [BN9444_RS01400] or BN9444_RS05115
   MetaNetX MNXR4404

10. Phenylalanine Transaminase (PHETA1), EC 2.6.1.1, 2.6.1.42, 2.6.1.5, 2.6.1.57, 2.6.1.58, 2.6.1.9
   2-Oxoglutarate + L-phenylalanine <-> L-glutamate + keto-phenylpyruvate  (cytosol)
   Genes: BN9444_RS13410 and BN9444_RS10755
   Rhea 25155; KEGG R00694; MetaNetX MNXR102631